Protein modification > lipidation > glycophosphatidylinositol (GPI) anchor addition > GPI transamidase complex > component PIG-S
Lupinus albus, MapMan bin assignment (PLAZA 5.0)

Identifier: 18.3.4.2.2
Parent bin: Protein modification > lipidation > glycophosphatidylinositol (GPI) anchor addition > GPI transamidase complex

Genes assigned to this bin (1):
- Lalb_Chr03g0041571
